L-homocysteine biosynthesis in Candidatus Undinarchaeum marinum

Class: Amino-acid biosynthesis. Proteins placed by automatic annotation (unreviewed entries).

Sub-pathway: L-homocysteine from S-adenosyl-L-homocysteine
Step 1 of 1: adenosylhomocysteinase (EC 3.13.2.1). Genes: ahcY (H1011_01800, A0A832XIP7)
  S-adenosyl-L-homocysteine + H2O = L-homocysteine + adenosine [RHEA:21708]
